Organism: Zea mays
Source: MapMan bin assignment (MapMan store resource 537)

Genes assigned to this bin (1):
- LOC100276493 (Phosphatidyl-N-methylethanolamine N-methyltransferase)

MapMan bin: Lipid metabolism > glycerolipid metabolism > phosphatidylcholine biosynthesis > phosphotidyl-base N-methyltransferase
Identifier: 5.2.5.2
Parent bin: Lipid metabolism > glycerolipid metabolism > phosphatidylcholine biosynthesis
